Organism: Mus musculus (translated from human by orthology)
Evidence: text mining, prediction, high-throughput screens or automatic expansion of pathway diagrams; not curated as such by hand

Text-mined or predicted regulation:
1. [this gene product] ([this gene product]) induces transcription of [this gene product] [ExTRI; PMID 18053794]
2. Transcription factors without a cited paper, each regulates transcription of [this gene product]: Cbx2, E2f6, Esr2, Pcgf2, Prdm14 [ReMap, DoRothEA confidence D]; Cebpa, Ctcf, E2f4, Egr1, Esr1, Foxa1, Hnf4a, Stat1, Tfap2c, Znf263 [PAZAR, DoRothEA confidence D]; Suz12 [ENCODE-proximal]; Tcf7l2 [HOCOMOCO, JASPAR, ReMap, DoRothEA confidence C]

Target: Lhx4
Identifier: P53776
Protein name: LIM/homeobox protein Lhx4